7,8-dihydroneopterin triphosphate biosynthesis in Anaerosolibacter carboniphilus

Class: Cofactor biosynthesis. Proteins placed by automatic annotation (unreviewed entries).

Sub-pathway: 7,8-dihydroneopterin triphosphate from GTP
Step 1 of 1: GTP cyclohydrolase I (EC 3.5.4.16). Genes: folE (HNQ80_001433, A0A841KNG2)
  GTP + H2O = 7,8-dihydroneopterin 3'-triphosphate + formate + H(+) [RHEA:17473]
